Lipid metabolism > fatty acid biosynthesis > mitochondrial fatty acid synthase (mtFAS) system > malonyl-CoA synthetase (mtMCS)
Avicennia marina, MapMan bin assignment (PLAZA 5.0)

Identifier: 5.1.5.3
Parent bin: Lipid metabolism > fatty acid biosynthesis > mitochondrial fatty acid synthase (mtFAS) system

Genes assigned to this bin (1):
- MSTRG.11049
